Sec pathway in Acidiphilium multivorum AIU301

Genome GCF_000202835.1 (Alphaproteobacteria); 8 of 9 orthologous groups present.

- SecA, Preprotein translocase subunit SecA (COG0653): ACMV_RS12435 (WP_013640635.1, 910 aa)
- SecB, Preprotein translocase subunit SecB (COG1952): ACMV_RS09175 (WP_013640218.1, 166 aa)
- SecE, Preprotein translocase subunit SecE (COG0690): ACMV_RS04265 (WP_007421768.1, 64 aa)
- SecG, Protein translocase subunit SecG (COG1314): ACMV_RS06330 (WP_011942093.1, 160 aa)
- SecY, Preprotein translocase subunit SecY (COG0201): ACMV_RS10800 (WP_007424193.1, 449 aa)
- Srp, Signal recognition particle GTPase Srp/Ffh (COG0541): ACMV_RS11965 (WP_012039846.1, 457 aa)
- FtsY, Signal recognition particle GTPase FtsY (COG0552): ACMV_RS13995 (WP_035187383.1, 311 aa)
- YidC, Membrane protein insertase Oxa1/YidC/SpoIIIJ (COG0706): ACMV_RS11900 (WP_012039836.1, 601 aa)
Not found in this genome: Oxa1 (COG1422)
